EMBL GEMs Smaragdicoccus niigatensis DSM 44881 NBRC 103563: Citric Acid Cycle
Organism: Smaragdicoccus niigatensis DSM 44881 NBRC 103563
13 reactions and 19 genes.
The model file names no subsystems; reactions are grouped by the subsystem or pathway that their identifiers have in BiGG, VMH, KEGG or MetaCyc, so a group may be only a fragment of its pathway.

1. Oxoglutarate dehydrogenase (dihydrolipoamide S-succinyltransferase), EC 2.3.1.61
   Coenzyme A + S Succinyldihydrolipoamide → Succinyl-CoA + Dihydrolipoamide  (cytosol)
   Genes: WP_018160956.1

2. Succinyl-CoA synthetase (ADP-forming), EC 6.2.1.5
   ATP + Coenzyme A + Succinate ⇌ ADP + Phosphate + Succinyl-CoA  (cytosol)
   Genes: WP_018158921.1 and WP_018158922.1

3. Fumarate reductase, EC 1.3.99.1
   2-Demethylmenaquinol 8 + Fumarate → 2-Demethylmenaquinone 8 + Succinate  (cytosol)
   Genes: (WP_018159851.1 and WP_018163407.1 and WP_018163408.1 and WP_018163409.1) or (WP_018159852.1 and WP_018163407.1 and WP_018163408.1 and WP_018163409.1) or (WP_018163407.1 and WP_018163408.1 and WP_018163409.1 and WP_026306932.1)

4. Fumarase, EC 4.2.1.2
   Fumarate + H2O ⇌ L-Malate  (cytosol)
   Genes: WP_018162400.1 or WP_026306066.1

5. Malate dehydrogenase (ubiquinone 8 as acceptor)
   L-Malate + Ubiquinone-8 → Oxaloacetate + Ubiquinol-8  (cytosol)
   Genes: WP_018162670.1

6. Citrate synthase, EC 2.3.3.3
   Acetyl-CoA + H2O + Oxaloacetate → Citrate + Coenzyme A + H+  (cytosol)
   Genes: WP_018160250.1 or WP_018162497.1 or WP_018162508.1

7. Aconitase, EC 4.2.1.3
   Citrate ⇌ Isocitrate  (cytosol)
   Genes: WP_018162522.1

8. Isocitrate dehydrogenase (NADP), EC 1.1.1.42
   Isocitrate + Nicotinamide adenine dinucleotide phosphate ⇌ 2-Oxoglutarate + CO2 + Nicotinamide adenine dinucleotide phosphate - reduced  (cytosol)
   Genes: WP_018163419.1

9. 2 oxoglutarate decarboxylase, EC 4.1.1.71
   2-Oxoglutarate + H+ → CO2 + Succinic semialdehyde  (cytosol)
   Genes: WP_018159713.1

10. Citrate lyase, EC 4.1.3.6
   Citrate → Acetate + Oxaloacetate  (cytosol)
   Genes: WP_018158588.1

11. Malate dehydrogenase (menaquinone 8 as acceptor)
   L-Malate + Menaquinone 8 → Menaquinol 8 + Oxaloacetate  (cytosol)
   Genes: WP_018162670.1

12. Fumarate reductase
   Fumarate + Menaquinol 8 → Menaquinone 8 + Succinate  (cytosol)
   Genes: (WP_018159851.1 and WP_018163407.1 and WP_018163408.1 and WP_018163409.1) or (WP_018159852.1 and WP_018163407.1 and WP_018163408.1 and WP_018163409.1) or (WP_018163407.1 and WP_018163408.1 and WP_018163409.1 and WP_026306932.1)

13. Succinate dehydrogenase, EC 1.3.5.1
   Flavin adenine dinucleotide reduced + Fumarate → Flavin adenine dinucleotide oxidized + Succinate  (cytosol)
   Genes: (WP_018159851.1 and WP_018163407.1 and WP_018163408.1 and WP_018163409.1) or (WP_018159852.1 and WP_018163407.1 and WP_018163408.1 and WP_018163409.1) or (WP_018163407.1 and WP_018163408.1 and WP_018163409.1 and WP_026306932.1)

Genes: WP_018162522.1, WP_018160956.1, WP_018158588.1, WP_018160250.1, WP_018162497.1, WP_018162508.1, WP_018159851.1, WP_018163407.1, WP_018163408.1, WP_018163409.1, WP_018159852.1, WP_026306932.1, WP_018162400.1, WP_026306066.1, WP_018163419.1, WP_018162670.1, WP_018159713.1, WP_018158921.1, WP_018158922.1